Organism: Mus musculus (translated from human by orthology)
Evidence: text mining, prediction, high-throughput screens or automatic expansion of pathway diagrams; not curated as such by hand

Text-mined or predicted regulation:
- Transcription factors without a cited paper, each regulates transcription of [this gene product]: Ctcf, Egr1, Foxa1, Tfap2c [PAZAR, DoRothEA confidence D]

Target: Gml2
Identifier: G5E8L7